# OPUNC02G10120 targets

Organism: Oryza punctata
Source: PlantRegMap
Method: promoter scan with the factor's binding motif, no further support

Genes with the motif in their promoter (399):
EPlOPUG00000000100, EPlOPUG00000000256, EPlOPUG00000000291, EPlOPUG00000000357, EPlOPUG00000000446, EPlOPUG00000000638, EPlOPUG00000000722, EPlOPUG00000000760, EPlOPUG00000000761, EPlOPUG00000000816, EPlOPUG00000000817, EPlOPUG00000000912, EPlOPUG00000000936, EPlOPUG00000000941, EPlOPUG00000001012, EPlOPUG00000001034, EPlOPUG00000001084, EPlOPUG00000001347, EPlOPUG00000001428, EPlOPUG00000001602, EPlOPUG00000001603, EPlOPUG00000001618, EPlOPUG00000001645, EPlOPUG00000001646, EPlOPUG00000001805,
EPlOPUG00000002081, EPlOPUG00000002304, EPlOPUG00000002305, EPlOPUG00000002312, EPlOPUG00000002313, EPlOPUG00000002314, EPlOPUG00000002328, EPlOPUG00000002668, EPlOPUG00000002755, EPlOPUG00000002784, EPlOPUG00000002796, EPlOPUG00000002815, EPlOPUG00000002825, EPlOPUG00000002826, EPlOPUG00000002853, EPlOPUG00000002854, EPlOPUG00000002990, EPlOPUG00000003014, EPlOPUG00000003312, EPlOPUG00000003313, EPlOPUG00000003317, EPlOPUG00000003348, EPlOPUG00000003379, EPlOPUG00000003394, EPlOPUG00000003731,
EPlOPUG00000003746, EPlOPUG00000003759, EPlOPUG00000003918, EPlOPUG00000004078, EPlOPUG00000004281, EPlOPUG00000004282, EPlOPUG00000004339, EPlOPUG00000004686, EPlOPUG00000004725, EPlOPUG00000004728, EPlOPUG00000004867, EPlOPUG00000004903, EPlOPUG00000004908, EPlOPUG00000004979, EPlOPUG00000005020, EPlOPUG00000005169, EPlOPUG00000005206, OPUNC01G00910, OPUNC01G00930, OPUNC01G03200, OPUNC01G04810, OPUNC01G05260, OPUNC01G06180, OPUNC01G07000, OPUNC01G13520,
OPUNC01G14360, OPUNC01G15980, OPUNC01G16800, OPUNC01G17430, OPUNC01G17690, OPUNC01G19210, OPUNC01G19600, OPUNC01G20880, OPUNC01G21160, OPUNC01G21600, OPUNC01G21660, OPUNC01G22370, OPUNC01G23440, OPUNC01G23600, OPUNC01G25440, OPUNC01G25840, OPUNC01G27050, OPUNC01G28920, OPUNC01G33490, OPUNC01G33960, OPUNC01G35760, OPUNC01G35780, OPUNC01G37150, OPUNC01G37340, OPUNC01G37920,
OPUNC01G40910, OPUNC01G40990, OPUNC01G41350, OPUNC01G43060, OPUNC01G43120, OPUNC02G00060, OPUNC02G00120, OPUNC02G00500, OPUNC02G03530, OPUNC02G03660, OPUNC02G03990, OPUNC02G04910, OPUNC02G04960, OPUNC02G05490, OPUNC02G06930, OPUNC02G07220, OPUNC02G08710, OPUNC02G09160, OPUNC02G09350, OPUNC02G09700, OPUNC02G11480, OPUNC02G11650, OPUNC02G11870, OPUNC02G14540, OPUNC02G14780,
OPUNC02G14820, OPUNC02G14970, OPUNC02G15360, OPUNC02G16760, OPUNC02G17800, OPUNC02G18600, OPUNC02G19850, OPUNC02G20420, OPUNC02G21210, OPUNC02G22300, OPUNC02G24670, OPUNC02G25420, OPUNC02G29140, OPUNC02G30470, OPUNC02G31640, OPUNC02G32490, OPUNC02G34510, OPUNC02G35340, OPUNC03G01190, OPUNC03G03510, OPUNC03G04980, OPUNC03G05480, OPUNC03G05820, OPUNC03G08230, OPUNC03G09280,
OPUNC03G11080, OPUNC03G11330, OPUNC03G11840, OPUNC03G15100, OPUNC03G16460, OPUNC03G18040, OPUNC03G18530, OPUNC03G18710, OPUNC03G18890, OPUNC03G20790, OPUNC03G21250, OPUNC03G21360, OPUNC03G24510, OPUNC03G24600, OPUNC03G24890, OPUNC03G27590, OPUNC03G28650, OPUNC03G29060, OPUNC03G30320, OPUNC03G30340, OPUNC03G31260, OPUNC03G31270, OPUNC03G31790, OPUNC03G33870, OPUNC03G34030,
OPUNC03G34160, OPUNC03G34220, OPUNC03G34580, OPUNC03G35310, OPUNC03G37890, OPUNC04G00560, OPUNC04G00690, OPUNC04G01180, OPUNC04G02580, OPUNC04G03830, OPUNC04G05530, OPUNC04G07570, OPUNC04G09070, OPUNC04G10240, OPUNC04G12520, OPUNC04G14840, OPUNC04G15390, OPUNC04G18830, OPUNC04G21100, OPUNC04G21580, OPUNC04G22120, OPUNC04G22160, OPUNC04G22280, OPUNC04G25000, OPUNC04G28540,
OPUNC05G00070, OPUNC05G00780, OPUNC05G01220, OPUNC05G01390, OPUNC05G01430, OPUNC05G02780, OPUNC05G04590, OPUNC05G07400, OPUNC05G08090, OPUNC05G08310, OPUNC05G08500, OPUNC05G09880, OPUNC05G10430, OPUNC05G10440, OPUNC05G12190, OPUNC05G12330, OPUNC05G12790, OPUNC05G13690, OPUNC05G16140, OPUNC05G17320, OPUNC05G18610, OPUNC05G20180, OPUNC05G21400, OPUNC05G24840, OPUNC05G25100,
OPUNC05G25230, OPUNC06G00510, OPUNC06G03200, OPUNC06G03310, OPUNC06G05320, OPUNC06G05510, OPUNC06G06210, OPUNC06G06610, OPUNC06G07290, OPUNC06G10780, OPUNC06G10870, OPUNC06G10900, OPUNC06G11220, OPUNC06G12520, OPUNC06G12650, OPUNC06G12890, OPUNC06G15700, OPUNC06G15850, OPUNC06G16260, OPUNC06G16660, OPUNC06G16960, OPUNC06G18410, OPUNC06G18790, OPUNC06G22180, OPUNC06G22210,
OPUNC06G23240, OPUNC07G00990, OPUNC07G02960, OPUNC07G04400, OPUNC07G04540, OPUNC07G06140, OPUNC07G07190, OPUNC07G10050, OPUNC07G10720, OPUNC07G11070, OPUNC07G11530, OPUNC07G11540, OPUNC07G11710, OPUNC07G13120, OPUNC07G13220, OPUNC07G13680, OPUNC07G14570, OPUNC07G15050, OPUNC07G16070, OPUNC07G16210, OPUNC07G16270, OPUNC07G17470, OPUNC07G18040, OPUNC07G19300, OPUNC07G21960,
OPUNC07G24340, OPUNC07G25160, OPUNC08G01570, OPUNC08G02480, OPUNC08G02730, OPUNC08G05120, OPUNC08G05240, OPUNC08G05450, OPUNC08G09080, OPUNC08G11230, OPUNC08G11450, OPUNC08G13060, OPUNC08G13100, OPUNC08G13290, OPUNC08G13490, OPUNC08G14090, OPUNC08G14960, OPUNC08G15260, OPUNC08G15970, OPUNC08G16190, OPUNC08G16760, OPUNC08G17620, OPUNC08G18190, OPUNC08G18870, OPUNC08G18880,
OPUNC08G19090, OPUNC08G19210, OPUNC08G19680, OPUNC08G19870, OPUNC08G21320, OPUNC08G21970, OPUNC08G22020, OPUNC08G22050, OPUNC09G00620, OPUNC09G02100, OPUNC09G02620, OPUNC09G03030, OPUNC09G03360, OPUNC09G03930, OPUNC09G05040, OPUNC09G05370, OPUNC09G05680, OPUNC09G05930, OPUNC09G06420, OPUNC09G08240, OPUNC09G08970, OPUNC09G11170, OPUNC09G11800, OPUNC09G13020, OPUNC09G14580,
OPUNC09G14760, OPUNC09G15110, OPUNC09G17100, OPUNC09G18220, OPUNC10G00390, OPUNC10G01160, OPUNC10G01220, OPUNC10G01680, OPUNC10G02250, OPUNC10G02670, OPUNC10G03530, OPUNC10G03540, OPUNC10G03760, OPUNC10G05430, OPUNC10G05770, OPUNC10G05950, OPUNC10G08050, OPUNC10G08620, OPUNC10G09470, OPUNC10G13980, OPUNC10G14900, OPUNC10G15350, OPUNC10G15460, OPUNC10G16100, OPUNC10G16430,
OPUNC10G16510, OPUNC10G16700, OPUNC10G16940, OPUNC10G18260, OPUNC11G00310, OPUNC11G00890, OPUNC11G01320, OPUNC11G01550, OPUNC11G02060, OPUNC11G02840, OPUNC11G03360, OPUNC11G03420, OPUNC11G04960, OPUNC11G06110, OPUNC11G07250, OPUNC11G08110, OPUNC11G08440, OPUNC11G08580, OPUNC11G08750, OPUNC11G11180, OPUNC11G12770, OPUNC11G12890, OPUNC11G15110, OPUNC11G16080, OPUNC11G16140,
OPUNC11G17420, OPUNC11G18300, OPUNC12G00370, OPUNC12G00910, OPUNC12G01350, OPUNC12G01570, OPUNC12G01600, OPUNC12G03390, OPUNC12G04310, OPUNC12G04350, OPUNC12G04640, OPUNC12G05280, OPUNC12G05530, OPUNC12G05830, OPUNC12G08480, OPUNC12G10940, OPUNC12G11650, OPUNC12G12010, OPUNC12G12330, OPUNC12G12800, OPUNC12G14740, OPUNC12G14750, OPUNC12G17800, OPUNC12G18180
